# Chromatin organisation > nucleosome remodeling > CHD chromatin remodeling activities

Organism: Solanum tuberosum
Source: MapMan bin assignment (Mercator4 v7, UniTato)

Chromatin organisation > nucleosome remodeling > CHD chromatin remodeling activities > CHD3-type chromatin remodeling factor *(PKL/PKR) (3):
Soltu.DM.02G011400, Soltu.DM.06G019650, Soltu.DM.08G010850

Identifier: 11.4.7
Parent bin: Chromatin organisation > nucleosome remodeling
Child terms with annotated genes: Chromatin organisation > nucleosome remodeling > CHD chromatin remodeling activities > CHD3-type chromatin remodeling factor *(PKL/PKR) (3)
